A KEGG organism pathway
Organism: Cognatishimia activa (Prokaryotes > Bacteria > Alphaproteobacteria > Cognatishimia)
The steps and any description are KEGG's general ones. This genome's genes are matched to them by orthology.
Only part of this genome's gene assignments is listed here.

Reaction sequence 1 (genes listed for only part of it):
1) Uracil <=> 5,6-Dihydrouracil. 5,6-Dihydrouracil + NAD+ <=> Uracil + NADH + H+ (R00977, EC 1.3.1.1). Catalysed by dihydropyrimidine dehydrogenase (NAD+) subunit PreA: preA (HZ995_04965).
2) 5,6-Dihydrouracil <=> 3-Ureidopropionate. 5,6-Dihydrouracil + H2O <=> 3-Ureidopropionate (R02269, EC 3.5.2.2). Catalysed by dihydropyrimidinase: hydA (HZ995_04940).
3) 3-Ureidopropionate => beta-Alanine. Reaction R00905.
4) New starting compound: Thymine <=> (R)-5,6-Dihydrothymine. (R)-5,6-Dihydrothymine + NAD+ <=> Thymine + NADH + H+ (R11026, EC 1.3.1.1). Catalysed by dihydropyrimidine dehydrogenase (NAD+) subunit PreA: preA.
5) (R)-5,6-Dihydrothymine <=> (R)-3-Ureidoisobutyrate. (R)-5,6-Dihydrothymine + H2O <=> (R)-3-Ureidoisobutyrate (R03055, EC 3.5.2.2). Catalysed by dihydropyrimidinase: hydA.
6) (R)-3-Ureidoisobutyrate => (R)-3-Amino-2-methylpropanoate. Reaction R04666.

Reaction sequence 2 (genes listed for only part of it):
1) UDP => dUDP. Reaction R02018.
2) dUDP <=> dUTP. ATP + dUDP <=> ADP + dUTP (R02331, EC 2.7.4.6). Catalysed by nucleoside-diphosphate kinase: ndk (HZ995_14020).
3) dUTP => dUMP. dUTP + H2O <=> dUMP + Diphosphate (R02100, EC 3.6.1.23). Catalysed by dUTP diphosphatase: dut (HZ995_03450).
4) dUMP => dTMP. Reaction R02101 or R06613.
5) dTMP => dTDP. ATP + dTMP <=> ADP + dTDP (R02094, EC 2.7.4.9). Catalysed by dTMP kinase: tmk (HZ995_11785).
6) dTDP <=> dTTP. ATP + dTDP <=> ADP + dTTP (R02093, EC 2.7.4.6). Catalysed by nucleoside-diphosphate kinase: ndk.

Further reactions:
- L-Glutamine => Carbamoyl phosphate. 2 ATP + L-Glutamine + HCO3- + H2O <=> 2 ADP + Orthophosphate + L-Glutamate + Carbamoyl phosphate (R00575, EC 6.3.5.5). Catalysed by carbamoyl-phosphate synthase large subunit: carB (HZ995_02550); carbamoyl-phosphate synthase small subunit: carA (HZ995_02425).
- N-Carbamoyl-L-aspartate <=> (S)-Dihydroorotate. (S)-Dihydroorotate + H2O <=> N-Carbamoyl-L-aspartate (R01993, EC 3.5.2.3). Catalysed by dihydroorotase: pyrC (HZ995_03950), pyrC (HZ995_13575).
- Orotidine 5'-phosphate => UMP. Orotidine 5'-phosphate <=> UMP + CO2 (R00965, EC 4.1.1.23). Catalysed by orotidine-5'-phosphate decarboxylase: pyrF (HZ995_07825).
- UDP <=> UTP. ATP + UDP <=> ADP + UTP (R00156, EC 2.7.4.6). Catalysed by nucleoside-diphosphate kinase: ndk.
- CTP <=> CDP. ATP + CDP <=> ADP + CTP (R00570, EC 2.7.4.6). Catalysed by nucleoside-diphosphate kinase: ndk.
- Uracil => UMP. UMP + Diphosphate <=> Uracil + 5-Phospho-alpha-D-ribose 1-diphosphate (R00966, EC 2.4.2.9). Catalysed by uracil phosphoribosyltransferase: upp (HZ995_00910).
- UMP => Uridine. UMP + H2O <=> Uridine + Orthophosphate (R00963, EC 3.1.3.5). Catalysed by 5'/3'-nucleotidase: surE (HZ995_13505).
- dUMP => dUDP. ATP + dUMP <=> ADP + dUDP (R02098, EC 2.7.4.9). Catalysed by dTMP kinase: tmk.
- dUMP => Deoxyuridine. dUMP + H2O <=> Deoxyuridine + Orthophosphate (R02102, EC 3.1.3.5). Catalysed by 5'/3'-nucleotidase: surE.
- Deoxyuridine => dUMP. ATP + Deoxyuridine <=> ADP + dUMP (R02099, EC 2.7.1.21). Catalysed by thymidine kinase: HZ995_02865.
- Deoxyuridine <=> Uracil. Deoxyuridine + Orthophosphate <=> Uracil + 2-Deoxy-D-ribose 1-phosphate (R02484, EC 2.4.2.4). Catalysed by thymidine phosphorylase: HZ995_00925.
- dTMP => Thymidine. dTMP + H2O <=> Thymidine + Orthophosphate (R01569, EC 3.1.3.5). Catalysed by 5'/3'-nucleotidase: surE.
- Thymidine => dTMP. ATP + Thymidine <=> ADP + dTMP (R01567, EC 2.7.1.21). Catalysed by thymidine kinase: HZ995_02865.
- Thymidine <=> Thymine + 2-Deoxy-D-ribose 1-phosphate. Thymidine + Orthophosphate <=> Thymine + 2-Deoxy-D-ribose 1-phosphate (R01570, EC 2.4.2.4). Catalysed by thymidine phosphorylase: HZ995_00925.
- dTTP => dTMP. dTTP + H2O <=> dTMP + Diphosphate (R11323, EC 3.6.1.9). Catalysed by nucleoside triphosphate diphosphatase: mazG (HZ995_13925).
- UTP => UMP. UTP + H2O <=> UMP + Diphosphate (R00662, EC 3.6.1.9). Catalysed by nucleoside triphosphate diphosphatase: mazG.
- CTP => CMP. CTP + H2O <=> CMP + Diphosphate (R00515, EC 3.6.1.9). Catalysed by nucleoside triphosphate diphosphatase: mazG.
- CMP => Cytidine. CMP + H2O <=> Cytidine + Orthophosphate (R00511, EC 3.1.3.5). Catalysed by 5'/3'-nucleotidase: surE.
- dCDP <=> dCTP. ATP + dCDP <=> ADP + dCTP (R02326, EC 2.7.4.6). Catalysed by nucleoside-diphosphate kinase: ndk.
- dCMP => Deoxycytidine. dCMP + H2O <=> Deoxycytidine + Orthophosphate (R01664, EC 3.1.3.5). Catalysed by 5'/3'-nucleotidase: surE.
- 2'-Deoxy-5-hydroxymethylcytidine-5'-diphosphate => 2'-Deoxy-5-hydroxymethylcytidine-5'-triphosphate. 2'-Deoxy-5-hydroxymethylcytidine-5'-diphosphate + ATP <=> 2'-Deoxy-5-hydroxymethylcytidine-5'-triphosphate + ADP (R00139, EC 2.7.4.6). Catalysed by nucleoside-diphosphate kinase: ndk.
- 3'-UMP => Uridine. 3'-UMP + H2O <=> Uridine + Orthophosphate (R01877, EC 3.1.3.6). Catalysed by 5'/3'-nucleotidase: surE.
- 3'-CMP => Cytidine. 3'-CMP + H2O <=> Cytidine + Orthophosphate (R02370, EC 3.1.3.6). Catalysed by 5'/3'-nucleotidase: surE.

The pathway described above: Pyrimidine metabolism - Cognatishimia activa
KEGG pathway cact00240
Class: Metabolism > Nucleotide metabolism

Modules complete in this genome:
- Pyrimidine degradation, uracil => beta-alanine, thymine => 3-aminoisobutanoate (M00046)
